D-glycero-D-manno-heptose 7-phosphate biosynthesis in Zobellella taiwanensis

Class: Carbohydrate biosynthesis. Proteins placed by automatic annotation (unreviewed entries).

Sub-pathway: D-glycero-alpha-D-manno-heptose 7-phosphate and D-glycero-beta-D-manno-heptose 7-phosphate from sedoheptulose 7-phosphate
Step 1 of 1: D-sedoheptulose-7-phosphate isomerase (EC 5.3.1.28). Genes: gmhA (C7I36_05495, A0A2P7R5M7)
  2 D-sedoheptulose 7-phosphate = D-glycero-alpha-D-manno-heptose 7-phosphate + D-glycero-beta-D-manno-heptose 7-phosphate [RHEA:27489]
